Regulon: LOC107794050 targets
Species: Nicotiana tabacum
Database: PlantRegMap

Genes with the motif in their promoter (633):
LOC107759606, LOC107827057, LOC107817939, LOC107810317, LOC107771124, LOC107780798, LOC107804138, LOC107797292, LOC107800661, LOC107786164, LOC107808848, LOC107763964, LOC107763555, LOC107794083, LOC107822796, LOC107792974, LOC107773741, LOC107771480, LOC107761856, LOC107815434, LOC107799300, LOC107771572, LOC107766060, LOC107773298, LOC107797054,
LOC107832390, LOC107800103, LOC107791787, LOC107782235, LOC107817338, LOC107795891, LOC107777811, LOC107820561, LOC107769269, LOC107830285, LOC107776518, LOC107760090, LOC107808488, LOC107759378, LOC107758961, LOC107796212, LOC107821866, LOC107818461, LOC107769447, LOC107780726, LOC107810472, LOC107787290, LOC107827460, LOC107784788, LOC107793180,
LOC107816003, LOC107822425, LOC107800452, LOC107801395, LOC107807795, LOC107770099, LOC107765864, LOC107802413, LOC107763291, LOC107776957, LOC107798340, LOC107805999, LOC107769271, LOC107799005, LOC107798227, LOC107811742, LOC107816832, LOC107803919, LOC107769461, LOC107768547, LOC107798815, LOC107810801, LOC107815410, LOC107782756, LOC107793350,
LOC107798739, LOC107807192, LOC107787008, LOC107767137, LOC107801899, LOC107768449, LOC107813527, LOC107768201, LOC107814132, LOC107815297, LOC107824995, LOC107765975, LOC107811947, LOC107784293, LOC107798184, LOC107794924, LOC107784573, LOC107779836, LOC107825878, LOC107759518, LOC107815367, LOC107796946, LOC107829361, LOC107820199, LOC107765878,
LOC107791087, LOC107764774, LOC107825413, LOC107829614, LOC107787952, LOC107825894, LOC107787100, LOC107761305, LOC107814879, LOC107801229, LOC107820541, LOC107818383, LOC107826276, LOC107773981, LOC107827077, LOC107779032, LOC107826585, LOC107775803, LOC107809138, LOC107760966, LOC107803420, LOC107830306, LOC107772733, LOC107805106, LOC107818117,
LOC107807082, LOC107760614, LOC107825027, LOC107781216, LOC107823783, LOC107800386, LOC107812671, LOC107821348, LOC107767514, LOC107828174, LOC107800647, LOC107761887, LOC107821517, LOC107827517, LOC107759941, LOC107795906, LOC107801794, LOC107765974, LOC107787828, LOC107779452, LOC107810679, LOC107823975, LOC107827573, LOC107801543, LOC107819823,
LOC107772055, LOC107814543, LOC107816205, LOC107778245, LOC107805624, LOC107761000, LOC107824649, LOC107829848, LOC107770172, LOC107762436, LOC107802158, LOC107805511, LOC107785338, LOC107808796, LOC107791261, LOC107811726, LOC107765303, LOC107793647, LOC107804016, LOC107790922, LOC107776219, LOC107763296, LOC107800958, LOC107817715, LOC107817826,
LOC107805541, LOC107805722, LOC107792520, LOC107828922, LOC107777416, LOC107812558, LOC107831144, LOC107820927, LOC107780232, LOC107797555, LOC107777992, LOC107773797, LOC107759990, LOC107780657, LOC107804615, LOC107796232, LOC107817780, LOC107830254, LOC107829755, LOC107779017, LOC107802325, LOC107824393, LOC107817131, LOC107771960, LOC107793256,
LOC107803648, LOC107822870, LOC107818935, LOC107822895, LOC107806359, LOC107812015, LOC107781660, LOC107768062, LOC107765947, LOC107782457, LOC107821605, LOC107777942, LOC107791526, LOC107823960, LOC107816795, LOC107785740, LOC107804926, LOC107802829, LOC107760352, LOC107792164, LOC107792561, LOC107824499, LOC107826993, LOC107798236, LOC107789009,
LOC107778298, LOC107825365, LOC107763752, LOC107785527, LOC107800319, LOC107819577, LOC107781607, LOC107788050, LOC107829364, LOC107768453, LOC107760025, LOC107822571, LOC107777255, LOC107787250, LOC107768632, LOC107826318, LOC107786053, LOC107809191, LOC107806931, LOC107831568, LOC107764880, TRNAR-UCU, LOC107791518, LOC107814979, LOC107807979,
LOC107779817, LOC107816500, LOC107824496, LOC107809460, LOC107819525, LOC107764079, LOC107788381, LOC107794632, LOC107820584, LOC107798338, LOC107776714, LOC107812287, LOC107821190, LOC107793593, LOC107797695, LOC107777864, LOC107805630, LOC107814619, LOC107779082, LOC107779711, LOC107761385, LOC107804957, LOC107812249, LOC107798609, LOC107767753,
LOC107776769, LOC107790138, LOC107769462, LOC107766427, LOC107799234, LOC107774380, LOC107788443, LOC107764029, LOC107783440, LOC107797506, LOC107787137, LOC107830893, LOC107765326, LOC107809144, LOC107797980, LOC107804662, LOC107762759, LOC107790625, LOC107806356, LOC107762136, LOC107829008, LOC107832421, LOC107772440, LOC107783405, LOC107798629,
LOC107795323, LOC107821690, LOC107798027, LOC107831284, LOC107802607, LOC107806768, LOC107813849, LOC107796976, LOC107785411, LOC107795521, LOC107776076, LOC107783011, LOC107764035, LOC107821527, LOC107812207, LOC107814550, LOC107792742, LOC107789097, LOC107811762, LOC107792292, LOC107776498, LOC107770580, LOC107810239, LOC107765803, LOC107767308,
LOC107795850, LOC107809561, LOC107800799, LOC107792024, LOC107793572, LOC107826486, LOC107782268, LOC107759452, LOC107766212, LOC107776925, LOC107797708, LOC107779714, LOC107815009, LOC107778377, LOC107779764, LOC107785901, TRNAK-UUU, LOC107807793, LOC107823338, LOC107781107, LOC107810945, LOC107760965, LOC107815511, LOC107778247, LOC107822335,
LOC107808756, LOC107777821, LOC107806913, LOC107832096, LOC107809136, LOC107827420, LOC107801040, LOC107789629, LOC107801355, LOC107824689, LOC107774273, LOC107779930, LOC107789937, LOC107825264, LOC107806459, LOC107830281, LOC107821886, LOC107821505, LOC107806213, LOC107799213, LOC107779469, LOC107760123, LOC107763084, LOC107779970, LOC107784142,
LOC107766695, LOC107766882, LOC107760030, LOC107827762, LOC107819331, LOC107810605, LOC107766230, LOC107809529, LOC107787731, LOC107779024, LOC107831877, LOC107830305, LOC107831884, LOC107795808, LOC107809359, LOC107762307, LOC107797308, LOC107815835, LOC107761194, LOC107791546, LOC107764120, LOC107800543, LOC107767542, LOC107803524, LOC107807122,
LOC107832557, LOC107775510, LOC107831759, LOC107823339, LOC107817113, LOC107797522, LOC107769595, LOC107823357, LOC107792218, LOC107786373, LOC107811933, LOC107767790, LOC107788577, LOC107832291, LOC107812065, LOC107792623, LOC107828758, LOC107822275, LOC107784221, LOC107821068, LOC107832127, LOC107788371, LOC107771931, LOC107779592, LOC107780144,
LOC107779672, LOC107788604, LOC107788908, LOC107776127, LOC107814807, LOC107781369, LOC107779444, LOC107791684, LOC107791757, LOC107819779, LOC107779275, LOC107819912, LOC107782410, LOC107796714, LOC107793788, LOC107791722, LOC107823419, LOC107823283, LOC107764960, LOC107820418, LOC107796718, LOC107799719, LOC107793127, LOC107789271, LOC107802486,
LOC107805582, LOC107831003, LOC107821991, LOC107800595, LOC107789326, LOC107807310, LOC107832745, LOC107769772, LOC107820951, LOC107827069, LOC107802086, LOC107800171, LOC107822859, LOC107817842, LOC107818460, LOC107774001, LOC107831509, LOC107809482, LOC107761512, LOC107832709, LOC107759860, LOC107826845, LOC107817836, LOC107781809, LOC107826363,
LOC107813247, LOC107791981, LOC107771709, LOC107821815, LOC107780682, LOC107759937, LOC107826170, LOC107800567, LOC107815230, LOC107795023, LOC107785494, LOC107810874, TRNAF-GAA, LOC107829476, LOC107767174, LOC107769061, LOC107772352, LOC107828998, LOC107822716, LOC107783987, LOC107799106, LOC107814864, LOC107792113, LOC107804361, LOC107832147,
LOC107779107, LOC107788432, LOC107765284, LOC107771697, LOC107818358, LOC107806495, LOC107779355, LOC107824590, LOC107806546, LOC107778822, LOC107806999, LOC107809580, LOC107817898, LOC107832117, LOC107794379, LOC107830624, LOC107785487, LOC107802080, LOC107763935, LOC107768753, LOC107815144, LOC107807676, LOC107797207, LOC107776881, LOC107763396,
LOC107790111, LOC107771361, LOC107800099, LOC107821703, LOC107763092, LOC107804173, LOC107776788, LOC107782080, LOC107783497, LOC107777947, LOC107761534, LOC107821259, LOC107817929, LOC107783791, LOC107798221, LOC107797325, LOC107788121, LOC107761771, LOC107780795, LOC107826809, LOC107765194, LOC107796258, LOC107815935, LOC107824040, LOC107784763,
LOC107770080, LOC107792714, LOC107782737, LOC107819800, LOC107811024, LOC107797313, LOC107812796, LOC107778551, LOC107807203, LOC107766172, LOC107823709, LOC107784307, LOC107788820, LOC107811888, LOC107778409, LOC107792333, LOC107783163, LOC107794460, LOC107789175, LOC107773323, LOC107794071, LOC107819875, LOC107809825, LOC107785980, LOC107819976,
TRNAV-UAC, LOC107828979, LOC107784169, LOC107790783, LOC107786562, LOC107778315, LOC107796675, LOC107814858, LOC107763860, LOC107829969, LOC107809419, LOC107808534, LOC107811942, LOC107790556, LOC107830598, LOC107800470, LOC107827524, LOC107780841, LOC107784058, LOC107816315, LOC107818569, LOC107818746, LOC107829316, LOC107801022, LOC107817421,
LOC107817764, LOC107776876, LOC107779172, LOC107774313, LOC107824443, LOC107768712, LOC107814630, LOC107814608, LOC107772011, TRNAT-UGU, LOC107819593, LOC107824086, LOC107775006, LOC107813581, LOC107796094, LOC107830627, LOC107778917, LOC107799480, LOC107785717, LOC107818317, LOC107767436, LOC107808142, LOC107824845, LOC107783785, LOC107794339,
LOC107803154, LOC107790133, LOC107765813, LOC107815184, LOC107805057, LOC107811638, LOC107777082, LOC107764132
